Organism: Tardibacter chloracetimidivorans. Proteins placed by automatic annotation (unreviewed entries).

Sub-pathway: UDP-N-acetyl-alpha-D-glucosamine from N-acetyl-alpha-D-glucosamine 1-phosphate
Step 1 of 1: UDP-N-acetylglucosamine diphosphorylase (EC 2.7.7.23); glucosamine-1-phosphate N-acetyltransferase (EC 2.3.1.157). Genes: glmU (BSL82_02575, A0A1L3ZRS8)
  N-acetyl-alpha-D-glucosamine 1-phosphate + UTP + H(+) = UDP-N-acetyl-alpha-D-glucosamine + diphosphate [RHEA:13509]
  alpha-D-glucosamine 1-phosphate + acetyl-CoA = N-acetyl-alpha-D-glucosamine 1-phosphate + CoA + H(+) [RHEA:13725]

Pathway: UDP-N-acetyl-alpha-D-glucosamine biosynthesis (nucleotide-sugar biosynthesis) in Tardibacter chloracetimidivorans.
